Pyruvate fermentation to lactate in Alkalibacterium kapii

Class: Fermentation. Proteins placed by automatic annotation (unreviewed entries).

Sub-pathway: (S)-lactate from pyruvate
Step 1 of 1: L-lactate dehydrogenase (EC 1.1.1.27). Genes: ldh1 (AKA01nite_12490, A0A511B1C7)
  (S)-lactate + NAD(+) = pyruvate + NADH + H(+) [RHEA:23444]
